# Borreliella burgdorferi B483

Carbohydrate-active enzymes of this genome, by CAZy family (locus or protein name [GenBank protein]).
Taxonomy ID: 139
Lineage: cellular organisms; Bacteria; Pseudomonadati; Spirochaetota; Spirochaetia; Spirochaetales; Borreliaceae; Borreliella
Glycoside Hydrolases (GH) in 9 proteins; GlycosylTransferases (GT) in 8 proteins; Carbohydrate Esterases (CE) in 1 proteins; Carbohydrate-Binding Modules (CBM) in 3 proteins

GH3 (2): ACTWK4_00850 [CAP3195460.1]; ACTWK4_00228 (BglX) [CAP3160914.1]
GH23 (1): ACTWK4_00594 (MltE) [CAP3181280.1]
GH63 (1): ACTWK4_00477 (TreA) [CAP3174405.1]
GH77 (1): ACTWK4_00690 [CAP3186423.1]
GH170 (1): ACTWK4_00859 [CAP3196085.1]
GHnc (3): ACTWK4_00324 [CAP3166251.1]; ACTWK4_00136 (MltG) [CAP3156074.1]; ACTWK4_00110 (RlpA) [CAP3154988.1]
GT2 (2): ACTWK4_00662 (LapB) [CAP3185029.1]; ACTWK4_00280 (WcaA) [CAP3163634.1]
GT4 (1): ACTWK4_00400 (RfaB) [CAP3170387.1]
GT28 (1): ACTWK4_00078 (MurG) [CAP3153714.1]
GT51 (1): ACTWK4_00113 (MrcA) [CAP3155113.1]
GT119 (2): ACTWK4_00126 (RodA) [CAP3155658.1]; ACTWK4_00551 (FtsW) [CAP3178866.1]
GTnc (1): ACTWK4_00181 [CAP3158175.1]
CE9 (1): ACTWK4_00705 (NagA) [CAP3187207.1]
CBM50 (1): ACTWK4_00083 (NlpD) [CAP3153927.1]
CBM50+CBM50 (1): ACTWK4_00591 (LysM) [CAP3181142.1]
CBM50+CBM50+CBM50+CBM50+CBM50 (1): ACTWK4_00222 (LysM) [CAP3160672.1]